# Glutathione metabolism - Fusarium keratoplasticum
KEGG pathway fkr00480
Organism: Fusarium keratoplasticum (Eukaryotes > Fungi > Ascomycetes > Sordariomycetes)
The steps and any description are KEGG's general ones. This genome's genes are matched to them by orthology.
Class: Metabolism > Metabolism of other amino acids

Glutathione biosynthesis, glutamate => glutathione (module M00118, complete in this genome):
1) L-Glutamate => gamma-L-Glutamyl-L-cysteine. ATP + L-Glutamate + L-Cysteine <=> ADP + Orthophosphate + gamma-L-Glutamyl-L-cysteine (R00894, EC 6.3.2.2). Catalysed by glutamate---cysteine ligase catalytic subunit: NCS57_00722300; glutamate---cysteine ligase regulatory subunit: NCS57_00725700.
2) gamma-L-Glutamyl-L-cysteine => Glutathione. ATP + gamma-L-Glutamyl-L-cysteine + Glycine <=> ADP + Orthophosphate + Glutathione (R00497, EC 6.3.2.3). Catalysed by glutathione synthase: NCS57_00624000.

Further reactions:
5-Oxoproline => L-Glutamate. ATP + 5-Oxoproline + 2 H2O <=> ADP + Orthophosphate + L-Glutamate (R00251, EC 3.5.2.9). Catalysed by 5-oxoprolinase (ATP-hydrolysing): NCS57_00477600, NCS57_00739000, NCS57_01098200, NCS57_01203500, NCS57_01432300, NCS57_01433500.
NADPH + Glutathione disulfide => NADP+ + Glutathione. 2 Glutathione + NADP+ <=> Glutathione disulfide + NADPH + H+ (R00115, EC 1.8.1.7). Catalysed by glutathione reductase (NADPH): NCS57_00572000.
Glutathione => Cys-Gly + L-Glutamate. Glutathione + H2O <=> Cys-Gly + L-Glutamate (R00494, EC 3.4.19.13). Catalysed by gamma-glutamyltranspeptidase / glutathione hydrolase: NCS57_00694600, NCS57_01078700, NCS57_01216700.
Cys-Gly => Glycine + L-Cysteine. Cys-Gly + H2O <=> L-Cysteine + Glycine (R00899, EC 3.4.13.-). Catalysed by Cys-Gly metallodipeptidase DUG1: NCS57_00726700, NCS57_00930600.
Glutathione + L-Amino acid => (5-L-Glutamyl)-L-amino acid + Cys-Gly. Glutathione + L-Amino acid <=> Cys-Gly + (5-L-Glutamyl)-L-amino acid (R01262, EC 2.3.2.2). Catalysed by gamma-glutamyltranspeptidase / glutathione hydrolase: NCS57_00694600, NCS57_01078700, NCS57_01216700.
RX + Glutathione => R-S-Glutathione. RX + Glutathione <=> Halide + R-S-Glutathione (R03522, EC 2.5.1.18). Catalysed by glutathione S-transferase: NCS57_00173700, NCS57_00239500, NCS57_00298200, NCS57_00465200, NCS57_00542200, NCS57_00778100, NCS57_00787900, NCS57_00845200, NCS57_00878900, NCS57_00935300, NCS57_01076100, NCS57_01183100, NCS57_01227300, NCS57_01246300, NCS57_01258500, NCS57_01303600, NCS57_01364200, NCS57_01397400.
R-S-Glutathione => R-S-Cysteinylglycine + L-Glutamate. R-S-Glutathione + H2O <=> R-S-Cysteinylglycine + L-Glutamate (R03916, EC 2.3.2.2). Catalysed by gamma-glutamyltranspeptidase / glutathione hydrolase: NCS57_00694600, NCS57_01078700, NCS57_01216700.
R-S-Cysteinylglycine => S-Substituted L-cysteine + Glycine. R-S-Cysteinylglycine + H2O <=> S-Substituted L-cysteine + Glycine (R04951, EC 3.4.13.-). Catalysed by Cys-Gly metallodipeptidase DUG1: NCS57_00726700, NCS57_00930600.
Glutathione <=> Cys-Gly + 5-Oxoproline (R11861, EC 4.3.2.7). Catalysed by glutathione-specific gamma-glutamylcyclotransferase: NCS57_00104700.
Glutathione => Glutathione disulfide. 2 Glutathione + ROOH <=> Glutathione disulfide + H2O + ROH (R12578, EC 1.11.1.27). Catalysed by glutaredoxin/glutathione-dependent peroxiredoxin: NCS57_01101500.
Tryparedoxin => Tryparedoxin disulfide. 2'-Deoxyribonucleoside diphosphate + Tryparedoxin disulfide + H2O <=> Ribonucleoside diphosphate + Tryparedoxin (R08363, EC 1.17.4.1). Catalysed by ribonucleoside-diphosphate reductase subunit M1: NCS57_00571000; ribonucleoside-diphosphate reductase subunit M2: NCS57_01044300.
Trypanothione => Trypanothione disulfide. 2'-Deoxyribonucleoside diphosphate + Trypanothione disulfide + H2O <=> Ribonucleoside diphosphate + Trypanothione (R08364, EC 1.17.4.1). Catalysed by ribonucleoside-diphosphate reductase subunit M1: NCS57_00571000; ribonucleoside-diphosphate reductase subunit M2: NCS57_01044300.
NADP+ => NADPH. Isocitrate + NADP+ <=> 2-Oxoglutarate + CO2 + NADPH + H+ (R00267, EC 1.1.1.42). Catalysed by isocitrate dehydrogenase: NCS57_00765500.
NADP+ => NADPH. 6-Phospho-D-gluconate + NADP+ <=> D-Ribulose 5-phosphate + CO2 + NADPH + H+ (R01528, EC 1.1.1.44). Catalysed by 6-phosphogluconate dehydrogenase: NCS57_00072500, NCS57_00799200.
NADP+ => NADPH. beta-D-Glucose 6-phosphate + NADP+ <=> D-Glucono-1,5-lactone 6-phosphate + NADPH + H+ (R02736, EC 1.1.1.363, 1.1.1.49). Catalysed by glucose-6-phosphate 1-dehydrogenase: NCS57_00055700.
L-Ornithine => Putrescine. L-Ornithine <=> Putrescine + CO2 (R00670, EC 4.1.1.17). Catalysed by ornithine decarboxylase: NCS57_01168000.
Putrescine => Spermidine. S-Adenosylmethioninamine + Putrescine <=> 5'-Methylthioadenosine + Spermidine (R01920, EC 2.5.1.16). Catalysed by spermidine synthase: NCS57_00722700.
Cadaverine => Aminopropylcadaverine. S-Adenosylmethioninamine + Cadaverine <=> 5'-Methylthioadenosine + Aminopropylcadaverine (R08359, EC 2.5.1.16). Catalysed by spermidine synthase: NCS57_00722700.

Modules complete in this genome:
Glutathione biosynthesis, glutamate => glutathione (M00118)
